Organism: Mycobacteroides stephanolepidis. Proteins placed by automatic annotation (unreviewed entries).

Member: 3-hydroxyisobutyrate dehydrogenase (EC 1.1.1.31). Genes: MSTE_01154 (A0A1Z4EU61)
  3-hydroxy-2-methylpropanoate + NAD(+) = 2-methyl-3-oxopropanoate + NADH + H(+) [RHEA:17681]

Pathway: L-valine degradation (amino-acid degradation) in Mycobacteroides stephanolepidis.
